Organism: Rhizobium grahamii. Proteins placed by automatic annotation (unreviewed entries).

Member: glucose-1-phosphate adenylyltransferase (EC 2.7.7.27). Genes: glgC (FZ934_13675, A0A5Q0C606)
  alpha-D-glucose 1-phosphate + ATP + H(+) = ADP-alpha-D-glucose + diphosphate [RHEA:12120]
Member: starch synthase (EC 2.4.1.21). Genes: glgA (FZ934_13680, A0A5Q0CBT0)
  [(1->4)-alpha-D-glucosyl](n) + ADP-alpha-D-glucose = [(1->4)-alpha-D-glucosyl](n+1) + ADP + H(+) [RHEA:18189]
Other members. Genes: glgB (FZ934_13670, A0A5Q0C7S0)

Pathway: glycogen biosynthesis (glycan biosynthesis) in Rhizobium grahamii.
